Urea cycle in Prevotella bryantii B14
Subsystem of AGORA2 Prevotella bryantii B14, a genome-scale metabolic model of Prevotella bryantii B14, version 2.01. It holds 7 reactions and 6 genes.
Reactions are grouped by the subsystem they have in other AGORA2 strains.

1. N-acetylglutamate synthase, EC 2.3.1.1
   Acetyl-CoA + L-glutamate -> N-acetyl-L-glutamate(2-) + Coenzyme A + proton  (cytoplasm)
   Genes: 752555.5.493_3.peg
   MetaNetX MNXR30582

2. Acetylornithine deacetylase, reversible, EC 3.5.1.14, 3.5.1.16
   N(2)-acetyl-L-ornithine + Water <-> Acetate + Ornithine  (cytoplasm)
   Genes: 752555.5.496_8.peg
   MetaNetX MNXR30607

3. ornithine carbamoyltransferase, EC 2.1.3.3
   Carbamoyl phosphate + Ornithine <-> L-citrulline + proton + hydrogenphosphate  (cytoplasm)
   Genes: 752555.5.502_22.peg
   MetaNetX MNXR51003

4. Ornithine Decarboxylase, EC 4.1.1.17
   proton + Ornithine -> Carbon dioxide + Putrescine  (cytoplasm)
   Genes: g.3220.peg.1851
   Rhea 22967; KEGG R00670; MetaNetX MNXR102209

5. N-acetyl-g-glutamyl-phosphate reductase, EC 1.2.1.38
   2-acetamido-5-oxopentanoate + Nicotinamide adenine dinucleotide phosphate + hydrogenphosphate <-> N-acetyl-L-gamma-glutamyl phosphate(3-) + proton + Nicotinamide adenine dinucleotide phosphate - reduced  (cytoplasm)
   Genes: 752555.5.1746_5.peg
   MetaNetX MNXR571

6. L-Glutamate 5-Semialdehyde Dehydratase (Spontaneous)
   L-Glutamate 5-semialdehyde -> 1-Pyrroline-5-carboxylate + Water + proton  (cytoplasm)
   Rhea 28237; KEGG R03314; MetaNetX MNXR99897

7. 2-Oxoglutaramate Amidohydrolase, EC 3.5.1.111, 3.5.1.3
   2-oxoglutaramate + Water -> 2-Oxoglutarate + Ammonium  (cytoplasm)
   Genes: g.3220.peg.428
   KEGG R00269; MetaNetX MNXR105306

Genes: 752555.5.493_3.peg, 752555.5.496_8.peg, 752555.5.1746_5.peg, 752555.5.502_22.peg, g.3220.peg.1851, g.3220.peg.428